A KEGG organism pathway
Organism: Calothrix sp. NIES-2098 (Prokaryotes > Bacteria > Cyanobacteriota > Calothrix)
Projected from a reference pathway through KEGG orthologs, so not all of it need apply to this organism.

[Genes]
NIES2098_65260: DNA mismatch repair protein [K03555]
NIES2098_59030: MutS2 family protein [K07456]
NIES2098_62940: DNA mismatch repair protein MutL [K03572]
NIES2098_70370: UvrD/REP helicase [K03657; EC 5.6.2.4]
NIES2098_09010: ATP-dependent DNA helicase PcrA [K03657; EC 5.6.2.4]
NIES2098_34940: exodeoxyribonuclease VII large subunit [K03601; EC 3.1.11.6]
NIES2098_34930: exodeoxyribonuclease VII small subunit [K03602; EC 3.1.11.6]
NIES2098_48300: single-stranded-DNA-specific exonuclease RecJ [K07462; EC 3.1.-.-]
NIES2098_03840: single-stranded-DNA-specific exonuclease RecJ [K07462; EC 3.1.-.-]
NIES2098_47830: single-strand-binding protein [K03111]
NIES2098_21930: DNA polymerase III alpha subunit [K02337; EC 2.7.7.7]
NIES2098_38740: DNA polymerase III alpha subunit [K02337; EC 2.7.7.7]
NIES2098_36320: DNA polymerase III beta subunit [K02338; EC 2.7.7.7]
NIES2098_51430: DNA polymerase III gamma and tau subunits [K02343; EC 2.7.7.7]
NIES2098_01330: DNA polymerase III subunit delta [K02340; EC 2.7.7.7]
NIES2098_71400: DNA polymerase III, delta prime subunit [K02341; EC 2.7.7.7]
NIES2098_00220: DNA ligase, NAD-dependent [K01972; EC 6.5.1.2]
NIES2098_18520: putative DNA methyltransferase [K06223; EC 2.1.1.72]
NIES2098_44590: DNA adenine methylase [K06223; EC 2.1.1.72]

Name of this pathway: Mismatch repair - Calothrix sp. NIES-2098
KEGG pathway caln03430
Class: Genetic Information Processing > Replication and repair
